Protein homeostasis > ubiquitin-proteasome system > ubiquitin-fold protein conjugation > Cullin-based ubiquitylation complexes > CUL3-BTB E3 ubiquitin ligase complexes > BTB/POZ substrate adaptor activities
Arabidopsis thaliana, MapMan bin assignment (PLAZA 5.0)

Identifier: 19.2.2.8.2.2
Parent bin: Protein homeostasis > ubiquitin-proteasome system > ubiquitin-fold protein conjugation > Cullin-based ubiquitylation complexes > CUL3-BTB E3 ubiquitin ligase complexes
Child terms with annotated genes: Protein homeostasis > ubiquitin-proteasome system > ubiquitin-fold protein conjugation > Cullin-based ubiquitylation complexes > CUL3-BTB E3 ubiquitin ligase complexes > BTB/POZ substrate adaptor activities > substrate adaptor (DOT3) (1); Protein homeostasis > ubiquitin-proteasome system > ubiquitin-fold protein conjugation > Cullin-based ubiquitylation complexes > CUL3-BTB E3 ubiquitin ligase complexes > BTB/POZ substrate adaptor activities > substrate adaptor (SETH6) (1); Protein homeostasis > ubiquitin-proteasome system > ubiquitin-fold protein conjugation > Cullin-based ubiquitylation complexes > CUL3-BTB E3 ubiquitin ligase complexes > BTB/POZ substrate adaptor activities > substate adaptor (LRB) (3); Protein homeostasis > ubiquitin-proteasome system > ubiquitin-fold protein conjugation > Cullin-based ubiquitylation complexes > CUL3-BTB E3 ubiquitin ligase complexes > BTB/POZ substrate adaptor activities > substate adaptor (FBL) (1); Protein homeostasis > ubiquitin-proteasome system > ubiquitin-fold protein conjugation > Cullin-based ubiquitylation complexes > CUL3-BTB E3 ubiquitin ligase complexes > BTB/POZ substrate adaptor activities > substate adaptor (BT) (5); Protein homeostasis > ubiquitin-proteasome system > ubiquitin-fold protein conjugation > Cullin-based ubiquitylation complexes > CUL3-BTB E3 ubiquitin ligase complexes > BTB/POZ substrate adaptor activities > substate adaptor (BPH1) (2); Protein homeostasis > ubiquitin-proteasome system > ubiquitin-fold protein conjugation > Cullin-based ubiquitylation complexes > CUL3-BTB E3 ubiquitin ligase complexes > BTB/POZ substrate adaptor activities > substrate adaptor (BPM) (6); Protein homeostasis > ubiquitin-proteasome system > ubiquitin-fold protein conjugation > Cullin-based ubiquitylation complexes > CUL3-BTB E3 ubiquitin ligase complexes > BTB/POZ substrate adaptor activities > substrate adaptor (AHT) (8); Protein homeostasis > ubiquitin-proteasome system > ubiquitin-fold protein conjugation > Cullin-based ubiquitylation complexes > CUL3-BTB E3 ubiquitin ligase complexes > BTB/POZ substrate adaptor activities > substrate adaptor (NPY) (4); Protein homeostasis > ubiquitin-proteasome system > ubiquitin-fold protein conjugation > Cullin-based ubiquitylation complexes > CUL3-BTB E3 ubiquitin ligase complexes > BTB/POZ substrate adaptor activities > substrate adaptor (NCL/NCH) (2)

Protein homeostasis > ubiquitin-proteasome system > ubiquitin-fold protein conjugation > Cullin-based ubiquitylation complexes > CUL3-BTB E3 ubiquitin ligase complexes > BTB/POZ substrate adaptor activities > substrate adaptor (DOT3) (1):
AT5G48800

Protein homeostasis > ubiquitin-proteasome system > ubiquitin-fold protein conjugation > Cullin-based ubiquitylation complexes > CUL3-BTB E3 ubiquitin ligase complexes > BTB/POZ substrate adaptor activities > substrate adaptor (SETH6) (1):
AT1G03010

Protein homeostasis > ubiquitin-proteasome system > ubiquitin-fold protein conjugation > Cullin-based ubiquitylation complexes > CUL3-BTB E3 ubiquitin ligase complexes > BTB/POZ substrate adaptor activities > substate adaptor (LRB) (3):
POB1, LRB1, LRB3

Protein homeostasis > ubiquitin-proteasome system > ubiquitin-fold protein conjugation > Cullin-based ubiquitylation complexes > CUL3-BTB E3 ubiquitin ligase complexes > BTB/POZ substrate adaptor activities > substate adaptor (FBL) (1):
- AT2G36370 (ubiquitin-protein ligase)

Protein homeostasis > ubiquitin-proteasome system > ubiquitin-fold protein conjugation > Cullin-based ubiquitylation complexes > CUL3-BTB E3 ubiquitin ligase complexes > BTB/POZ substrate adaptor activities > substate adaptor (BT) (5):
BT1 BT5 BT4 BT3 BT2

Protein homeostasis > ubiquitin-proteasome system > ubiquitin-fold protein conjugation > Cullin-based ubiquitylation complexes > CUL3-BTB E3 ubiquitin ligase complexes > BTB/POZ substrate adaptor activities > substate adaptor (BPH1) (2):
- AT3G19850 (Phototropic-responsive NPH3 family protein)
- AT1G50280 (Phototropic-responsive NPH3 family protein)

Protein homeostasis > ubiquitin-proteasome system > ubiquitin-fold protein conjugation > Cullin-based ubiquitylation complexes > CUL3-BTB E3 ubiquitin ligase complexes > BTB/POZ substrate adaptor activities > substrate adaptor (BPM) (6):
- BPM1 (BTB-POZ and MATH domain 1)
- BPM2 (BTB-POZ and MATH domain 2)
- BPM3 (BTB/POZ/MATH-domains containing protein)
- BPM4 (BTB-POZ and MATH domain 4)
- BPM5 (BTB-POZ and MATH domain 5)
- BPM6 (BTB-POZ and MATH domain 6)

Protein homeostasis > ubiquitin-proteasome system > ubiquitin-fold protein conjugation > Cullin-based ubiquitylation complexes > CUL3-BTB E3 ubiquitin ligase complexes > BTB/POZ substrate adaptor activities > substrate adaptor (AHT) (8):
- AT1G01640 (BTB/POZ domain-containing protein)
- AT1G21780 (BTB/POZ domain-containing protein)
- AT1G55760 (BTB/POZ domain-containing protein)
- AT2G40450 (BTB/POZ domain-containing protein)
- AT3G56230 (BTB/POZ domain-containing protein)
- AT4G04090 (BTB/POZ domain-containing protein)
- AT4G08455 (BTB/POZ domain-containing protein)
- AT5G48510 (BTB/POZ domain-containing protein)

Protein homeostasis > ubiquitin-proteasome system > ubiquitin-fold protein conjugation > Cullin-based ubiquitylation complexes > CUL3-BTB E3 ubiquitin ligase complexes > BTB/POZ substrate adaptor activities > substrate adaptor (NPY) (4):
NPY2, NPY5, ENP, NPY3

Protein homeostasis > ubiquitin-proteasome system > ubiquitin-fold protein conjugation > Cullin-based ubiquitylation complexes > CUL3-BTB E3 ubiquitin ligase complexes > BTB/POZ substrate adaptor activities > substrate adaptor (NCL/NCH) (2):
AT3G49970, AT5G67385
